Gut microbiome atlas model msp_1270: Fructose and mannose metabolism
Organism: unclassified Lachnospiraceae (metagenomic species pangenome msp_1270)
5 reactions.
The model file names no subsystems; reactions are grouped by the subsystem or pathway that their identifiers have in BiGG, VMH, KEGG or MetaCyc, so a group may be only a fragment of its pathway.

1. D-Glucitol:NAD+ 2-oxidoreductase, EC 1.1.1.14, 1.1.1.15
   NAD + Sorbitol <-> NADH + H+ + D-Fructose  (cytosol)

2. GTP:alpha-D-mannose-1-phosphate guanylyltransferase, EC 2.7.7.13
   GTP + D-Mannose1-phosphate <-> PPi + GDP-mannose  (cytosol)

3. GDPmannose 4,6-hydro-lyase, EC 4.2.1.47
   GDP-mannose -> H2O + GDP-4-dehydro-D-rhamnose  (cytosol)

4. L-Fuculose-1-phosphate lactaldehyde-lyase, EC 4.1.2.17
   L-Fuculose1-phosphate <-> Glycerone-phosphate + L-Lactaldehyde  (cytosol)

5. D-Fructose 1-phosphate D-glyceraldehyde-3-phosphate-lyase, EC 4.1.2.13
   D-fructose-1-phosphate -> Glycerone-phosphate + D-Glyceraldehyde  (cytosol)